# Biotin metabolism - Rana temporaria (common frog)
KEGG pathway rtem00780
Organism: Rana temporaria (common frog) (Eukaryotes > Animals > Amphibians > Anura)
Projected from a reference pathway through KEGG orthologs, so not all of it need apply to this organism.
Class: Metabolism > Metabolism of cofactors and vitamins

Reactions:
Malonyl-[acp] methyl ester => 3-Ketoglutaryl-[acp] methyl ester. Malonyl-[acp] methyl ester + Malonyl-[acyl-carrier protein] <=> 3-Ketoglutaryl-[acp] methyl ester + CO2 + Acyl-carrier protein (R10115, EC 2.3.1.179). Catalysed by 3-oxoacyl-[acyl-carrier-protein] synthase II: OXSM (120940266).
Glutaryl-[acp] methyl ester => 3-Ketopimeloyl-[acp] methyl ester. Glutaryl-[acp] methyl ester + Malonyl-[acyl-carrier protein] <=> 3-Ketopimeloyl-[acp] methyl ester + CO2 + Acyl-carrier protein (R10119, EC 2.3.1.179). Catalysed by 3-oxoacyl-[acyl-carrier-protein] synthase II: OXSM.
Biotin => Biotinyl-5'-AMP. ATP + Biotin <=> Diphosphate + Biotinyl-5'-AMP (R01074, EC 6.3.4.10, 6.3.4.11, 6.3.4.15, 6.3.4.9). Catalysed by biotin---protein ligase: HLCS (120927941).
Biotinyl-5'-AMP => Holo-[carboxylase]. Biotinyl-5'-AMP + Apo-[carboxylase] <=> AMP + Holo-[carboxylase] (R05145, EC 6.3.4.10, 6.3.4.11, 6.3.4.15, 6.3.4.9). Catalysed by biotin---protein ligase: HLCS.
Biocytin => L-Lysine + Biotin. Biocytin + H2O <=> Biotin + L-Lysine (R01077, EC 3.5.1.12). Catalysed by biotinidase: BTD (120940232).
